Organism: Mus musculus (translated from human by orthology)

Regulation collected from pathway and interaction resources:
Ccl27 (C-C motif chemokine 27) activates [this gene product] [CellCall, CellChatDB, CellPhoneDB, CellTalkDB, DIP, DLRP, Fantom5, Guide2Pharma, HINT, HPMR, HPRD, ICELLNET, KEGG, Kirouac2010, Ramilowski2015, STRING, Wang, connectomeDB2020, iTALK, scConnect; PMID 11821900, 10725697, 12718728, 10781587, 22633458]
Ccl27a activates [this gene product] [CellCall, CellChatDB, CellPhoneDB, CellTalkDB, DIP, DLRP, Fantom5, Guide2Pharma, HINT, HPMR, HPRD, ICELLNET, KEGG, Kirouac2010, Ramilowski2015, STRING, Wang, connectomeDB2020, iTALK, scConnect; PMID 11821900, 10725697, 12718728, 10781587, 22633458]
Ccl28 (C-C motif chemokine 28) activates [this gene product] [CellCall, CellChatDB, CellPhoneDB, CellTalkDB, EMBRACE, Fantom5, Guide2Pharma, HPMR, HPRD, ICELLNET, KEGG, Ramilowski2015, Wang, connectomeDB2020, iTALK, scConnect; PMID 10781587, 10975800, 22633458, 11]
Ccl12 (C-C motif chemokine 12) activates [this gene product] [CellCall, CellTalkDB, Cellinker, Fantom5, HINT, HPRD, Ramilowski2015, Wang, connectomeDB2020, iTALK; PMID 10706668, 9364936, 107]
Ccl11 (Eotaxin) activates [this gene product] [CellCall, CellTalkDB, Cellinker, EMBRACE, Fantom5, HPRD, KEGG, Ramilowski2015, Wang, connectomeDB2020, iTALK; PMID 9364936, 10706668]
Ccl7 (C-C motif chemokine 7) activates [this gene product] [CellCall, CellTalkDB, Cellinker, EMBRACE, Fantom5, HPRD, KEGG, Ramilowski2015, Wang, connectomeDB2020, iTALK; PMID 9364936, 10706668]
Ccl19 (C-C motif chemokine 19) activates [this gene product] [CellCall, CellTalkDB, Cellinker, Fantom5, HPRD, InnateDB, KEGG, Ramilowski2015, Wang, connectomeDB2020, iTALK; PMID 10706668]
Ccl21a (C-C motif chemokine 21a) activates [this gene product] [CellCall, KEGG, Wang, connectomeDB2020; PMID 10706668]
Ccl21b (C-C motif chemokine 21b) activates [this gene product] [CellCall, KEGG, Wang, connectomeDB2020; PMID 10706668]
Ccl25 (C-C motif chemokine 25) activates [this gene product] [CellCall, CellTalkDB, Cellinker, EMBRACE, Fantom5, HPRD, KEGG, Ramilowski2015, Wang, connectomeDB2020, iTALK; PMID 10706668]
Cxcl13 (C-X-C motif chemokine 13) activates [this gene product] [CellCall, CellTalkDB, Cellinker, Fantom5, HPRD, Ramilowski2015, Wang, connectomeDB2020, iTALK; PMID 10706668]
Signalling regulators without a cited paper, each activates [this gene product]: Anxa1, Ccl17, Ccl20, Ccl22, Ccl24, Ccl26, Ccl3, Ccl4, Ccl9, Cxcl1, Cxcl10, Cxcl14, Cxcl16, Cxcl2, Cxcl5, Cxcl9, Grk1, Grk2, Grk3, Grk4, Grk5, Grk6, Pf4, Ppbp, Xcl1 [Wang]; Asrgl1, Nat10, Pdlim3 [KEGG, Kirouac2010]; Ccl1 [KEGG, Wang]; Cxcl12 [CellCall, Wang]; Scyl1 [KEGG]
Foxp3 (Forkhead box protein P3) regulates transcription of [this gene product] [HTRIdb; PMID 20554955]
Binding partners, no direction known: Fyn [DOMINO, SPIKE; PMID 17474147]; Nck1 [DOMINO, SPIKE; PMID 17474147]; Prrc2a [HPRD, SPIKE; PMID 14667819, 16713569]; S100a10 [IntAct, Lit-BM-17; PMID 26941067]

Target: Ccr10
Identifier: Q9JL21
Protein name: C-C chemokine receptor type 10